A KEGG organism pathway
Organism: Hahella sp. KA22 (Prokaryotes > Bacteria > other Gammaproteobacteria > Hahella)
Projected from a reference pathway through KEGG orthologs, so not all of it need apply to this organism.
Only part of this genome's gene assignments is listed here.

Interactions and regulation (reference wiring, genes placed by orthology):
* Key: -> activation, -| inhibition, => induced expression, =| repressed expression, --- binding, -+- dissociation, ..> indirect effect, -/- lost interaction, ... state change.
* blaOXA -| beta-Lactam antibiotics
* beta-Lactam antibiotics -| mrdA; the complex of ENC22_28840 [acrA] + ENC22_12480 [oprM]
* beta-Lactam antibiotics -> oppB/ENC22_15630 [oppC] (indirect effect)
* oppB/ENC22_15630 [oppC] -> ENC22_18215 [nagZ] (indirect effect)
* bla -| beta-Lactam antibiotics

Genes:
* ENC22_18215: beta-N-acetylhexosaminidase [K01207; EC 3.2.1.52]
* ENC22_28840: efflux RND transporter periplasmic adaptor subunit [K03585]
* mrdA (ENC22_04755): penicillin-binding protein 2 [K05515; EC 3.4.16.4]
* oppB (ENC22_02820): oligopeptide transport system permease protein [K15581]
* oppB (ENC22_15625): oligopeptide transport system permease protein [K15581]
* oppB (ENC22_25010): oligopeptide transport system permease protein [K15581]
* ENC22_15630: ABC transporter permease subunit [K15582]
* bla (ENC22_10445): beta-lactamase class A [K17836; EC 3.5.2.6]
* blaOXA (ENC22_03715): beta-lactamase class D [K17838; EC 3.5.2.6]
* ENC22_12480: TolC family protein [K18139]

The pathway described above: beta-Lactam resistance - Hahella sp. KA22
KEGG pathway hahe01501
Class: Human Diseases > Drug resistance: antimicrobial

The beta-lactam antibiotics are the most widely used group of antibiotics, which exert their effect by interfering with the structural crosslinking of peptidoglycans in bacterial cell walls. Over the past decades, a rapid increase in the number of beta-lactam-resistant clinical isolates is observed. Bacterial resistance to beta-lactam antibiotics can be achieved by any of the following strategies: producing inactivating enzymes called beta-lactamases, altering the beta-lactam targets of penicillin-binding proteins (PBPs), reducing transport of beta-lactams into the periplasmic space via changes in porins, and using the mechanisms for exclusion of beta-lactams by way of efflux pumps. Resistance may result from intrinsic properties of organisms, through gene mutations, and through plasmid- and transposon-specified genes.
